DTDP-L-rhamnose biosynthesis in Andreesenella acetica

Class: Carbohydrate biosynthesis. Proteins placed by automatic annotation (unreviewed entries).

Member: dTDP-4-dehydrorhamnose 3,5-epimerase (EC 5.1.3.13). Genes: rfbC (CACET_c17760, A0A0D8IDM6)
  dTDP-4-dehydro-6-deoxy-alpha-D-glucose = dTDP-4-dehydro-beta-L-rhamnose [RHEA:16969]
Other members. Genes: rfbD (CACET_c17690, A0A0G3WBC4)
